Organism: Mus musculus (translated from human by orthology)

Regulation collected from pathway and interaction resources:
- [this gene product] ([this gene product]) acts on [this gene product] [HINT, HPRD, HPRD-phos; PMID 11237874, 1629222, 24666235, 25974265, 27670069]
- Csnk2a1 (Casein kinase II subunit alpha) acts on [this gene product] [PhosphoSite, iPTMnet; PMID 28743825, 8846780]
- Notch1 (Neurogenic locus notch homolog protein 1) activates [this gene product] [HPRD, Wang; PMID 9653148]
- Pdgfa (Platelet-derived growth factor subunit A) acts on [this gene product] [HPRD, HPRD-phos; PMID 12670890]
- Serpinb8 (Serpin B8) inhibits [this gene product] [HPRD, Wang; PMID 9442015]
- Signalling regulators without a cited paper, each activates [this gene product]: Arnt, Hif1a, Sox9, Stx1a [Wang]
- Arnt (Aryl hydrocarbon receptor nuclear translocator) regulates transcription of [this gene product] [PAZAR; PMID 15611046]
- Cdx2 (Homeobox protein CDX-2) induces transcription of [this gene product] [ExTRI, NTNU.Curated; PMID 16239403]
- Cebpb (CCAAT/enhancer-binding protein beta) induces transcription of [this gene product] [ARACNe-GTEx, RegNetwork, TRED, TRRUST, DoRothEA confidence A; PMID 8132667]
- Foxp3 (Forkhead box protein P3) regulates transcription of [this gene product] [HTRIdb; PMID 20554955]
- Gata1 (Erythroid transcription factor) induces transcription of [this gene product] [JASPAR, TRRUST, DoRothEA confidence C; PMID 12411321]
- Hif1a (Hypoxia-inducible factor 1-alpha) induces transcription of [this gene product] [ExTRI, PAZAR, TFe, DoRothEA confidence A; PMID 15611046]
- Smad2 (SMAD family member 2) induces transcription of [this gene product] [ExTRI, NTNU.Curated; PMID 11448947]
- Sox9 (Transcription factor SOX-9) induces transcription of [this gene product] [ExTRI, NTNU.Curated, Pavlidis2021; PMID 17360815]
- Sp1 induces transcription of [this gene product] [DoRothEA-A, HTRI, HTRIdb, RegNetwork, TRED, DoRothEA confidence A; PMID 8132667]
- Cleavage at Arg86 by Pdgfa [HPRD; PMID 12670890]
- Cleavage at Arg107 by [this gene product] [HPRD; PMID 1629222]
- Cleavage at Arg683 by [this gene product] [HPRD; PMID 11237874]
- Cleavage at Leu708 by [this gene product] [HPRD; PMID 11237874]
- Phosphorylation at Ser772 by Csnk2a1 [PhosphoSite]
- Phosphorylation at Ser774 by Csnk2a1 [PhosphoSite]
- Binding partners, no direction known: Ap2m1 [HPRD, SPIKE; PMID 10593987, 16713569]; Mstn [HINT, IntAct; PMID 23829672, 25543063]; Pacs1 [HPRD, Lit-BM-17; PMID 11331585, 9695949]

Target: Furin
Identifier: P23188
Protein name: Furin